# Pantothenate and CoA biosynthesis - Teleopsis dalmanni (Malaysian stalk-eyed fly)
KEGG pathway tda00770
Organism: Teleopsis dalmanni (Malaysian stalk-eyed fly) (Eukaryotes > Animals > Insects > Diptera)
The steps and any description are KEGG's general ones. This genome's genes are matched to them by orthology.
Class: Metabolism > Metabolism of cofactors and vitamins

[Coenzyme A biosynthesis, pantothenate => CoA (module M00120, complete in this genome)]
1. Pantothenate => D-4'-Phosphopantothenate. ATP + Pantothenate <=> ADP + D-4'-Phosphopantothenate (R03018, EC 2.7.1.33). Catalysed by type II pantothenate kinase: 119672841, 119681133, 119681279, 119683952, 119687823.
2. D-4'-Phosphopantothenate => (R)-4'-Phosphopantothenoyl-L-cysteine. ATP + D-4'-Phosphopantothenate + L-Cysteine <=> AMP + Diphosphate + (R)-4'-Phosphopantothenoyl-L-cysteine (R04230, EC 6.3.2.51). Catalysed by phosphopantothenate---cysteine ligase (ATP): 119685583, 119685584.
3. (R)-4'-Phosphopantothenoyl-L-cysteine => Pantetheine 4'-phosphate. (R)-4'-Phosphopantothenoyl-L-cysteine <=> Pantetheine 4'-phosphate + CO2 (R03269, EC 4.1.1.36). Catalysed by phosphopantothenoylcysteine decarboxylase: Ppcdc (119677462).
4. Pantetheine 4'-phosphate <=> Dephospho-CoA. ATP + Pantetheine 4'-phosphate <=> Diphosphate + Dephospho-CoA (R03035, EC 2.7.7.3). Catalysed by phosphopantetheine adenylyltransferase / dephospho-CoA kinase: Ppat-Dpck (119680412).
5. Dephospho-CoA => CoA. ATP + Dephospho-CoA <=> ADP + CoA (R00130, EC 2.7.1.24). Catalysed by phosphopantetheine adenylyltransferase / dephospho-CoA kinase: Ppat-Dpck.

[Pyrimidine degradation, uracil => beta-alanine, thymine => 3-aminoisobutanoate (module M00046, complete in this genome)]
1. Uracil <=> 5,6-Dihydrouracil. 5,6-Dihydrouracil + NADP+ <=> Uracil + NADPH + H+ (R00978, EC 1.3.1.2). Catalysed by dihydropyrimidine dehydrogenase (NADP+): 119670250, 119670251.
2. 5,6-Dihydrouracil => 3-Ureidopropionate. 5,6-Dihydrouracil + H2O <=> 3-Ureidopropionate (R02269, EC 3.5.2.2). Catalysed by dihydropyrimidinase: 119678882, 119684112.
3. 3-Ureidopropionate => beta-Alanine. 3-Ureidopropionate + H2O <=> beta-Alanine + CO2 + Ammonia (R00905, EC 3.5.1.6). Catalysed by beta-ureidopropionase: 119674676.
4. New starting compound: Thymine => (R)-5,6-Dihydrothymine. (R)-5,6-Dihydrothymine + NADP+ <=> Thymine + NADPH + H+ (R01415, EC 1.3.1.2). Catalysed by dihydropyrimidine dehydrogenase (NADP+): 119670250, 119670251.
5. (R)-5,6-Dihydrothymine => (R)-3-Ureidoisobutyrate. (R)-5,6-Dihydrothymine + H2O <=> (R)-3-Ureidoisobutyrate (R03055, EC 3.5.2.2). Catalysed by dihydropyrimidinase: 119678882, 119684112.
6. (R)-3-Ureidoisobutyrate => (R)-3-Amino-2-methylpropanoate. (R)-3-Ureidoisobutyrate + H2O <=> (R)-3-Amino-2-methylpropanoate + CO2 + Ammonia (R04666, EC 3.5.1.6). Catalysed by beta-ureidopropionase: 119674676.

[Further reactions]
- L-Valine <=> 3-Methyl-2-oxobutanoic acid. L-Valine + 2-Oxoglutarate <=> 3-Methyl-2-oxobutanoic acid + L-Glutamate (R01214, EC 2.6.1.42). Catalysed by branched-chain amino acid aminotransferase: 119664910, Bcat (119670985).
- L-Aspartate => beta-Alanine. L-Aspartate <=> beta-Alanine + CO2 (R00489, EC 4.1.1.11). Catalysed by sulfinoalanine decarboxylase / aspartate 1-decarboxylase: 119668855, 119669449, 119684734, black (119687766).
- 3-Aminopropanal => beta-Alanine. 3-Aminopropanal + NAD+ + H2O <=> beta-Alanine + NADH + H+ (R00904, EC 1.2.1.3). Catalysed by aldehyde dehydrogenase (NAD+): 119676470, 119681506, 119682048, 119685398, 119685399.
- CoA + Apo-[acyl-carrier protein] => Acyl-carrier protein + Adenosine 3',5'-bisphosphate. CoA + Apo-[acyl-carrier protein] <=> Adenosine 3',5'-bisphosphate + Acyl-carrier protein (R01625, EC 2.7.8.-). Catalysed by 4'-phosphopantetheinyl transferase: 119672212.
- Pantetheine => Pantetheine 4'-phosphate. ATP + Pantetheine <=> ADP + Pantetheine 4'-phosphate (R02971, EC 2.7.1.33). Catalysed by type II pantothenate kinase: 119672841, 119681133, 119681279, 119683952, 119687823.
- N-((R)-Pantothenoyl)-L-cysteine => (R)-4'-Phosphopantothenoyl-L-cysteine. ATP + N-((R)-Pantothenoyl)-L-cysteine <=> ADP + (R)-4'-Phosphopantothenoyl-L-cysteine (R04391, EC 2.7.1.33). Catalysed by type II pantothenate kinase: 119672841, 119681133, 119681279, 119683952, 119687823.

[Modules complete in this genome]
- Pyrimidine degradation, uracil => beta-alanine, thymine => 3-aminoisobutanoate (M00046)
- Coenzyme A biosynthesis, pantothenate => CoA (M00120)
